MapMan bin: Protein modification > phosphorylation > CMGC protein kinase superfamily > CDK protein kinase families > protein kinase (CDKB)
Species: Carpinus fangiana
Database: MapMan bin assignment (PLAZA 5.0)
Identifier: 18.4.3.1.2
Parent bin: Protein modification > phosphorylation > CMGC protein kinase superfamily > CDK protein kinase families

Genes assigned to this bin (2):
- Cfa014148
- Cfa016987
